MapMan bin: Cell wall organisation > cell wall proteins > expansin activities
Species: Lolium perenne
Database: MapMan bin assignment (PLAZA 5.0)
Identifier: 21.4.2
Parent bin: Cell wall organisation > cell wall proteins
Child terms with annotated genes: Cell wall organisation > cell wall proteins > expansin activities > alpha-class expansin (31); Cell wall organisation > cell wall proteins > expansin activities > alpha-like-class expansin (4); Cell wall organisation > cell wall proteins > expansin activities > beta-class expansin (1)

Cell wall organisation > cell wall proteins > expansin activities > alpha-class expansin (31):
- V3.Lp_chr1_0G10288
- V3.Lp_chr1_0G14398
- V3.Lp_chr1_0G17918
- V3.Lp_chr1_0G6074
- V3.Lp_chr1_0G6094
- V3.Lp_chr1_0G6104
- V3.Lp_chr1_0G7048
- V3.Lp_chr2_0G1196
- V3.Lp_chr2_0G19872
- V3.Lp_chr3_0G10462
- V3.Lp_chr3_0G13216
- V3.Lp_chr3_0G152
- V3.Lp_chr3_0G17912
- V3.Lp_chr3_0G17918
- V3.Lp_chr4_0G18878
- V3.Lp_chr4_0G2448
- V3.Lp_chr4_0G26084
- V3.Lp_chr4_0G26090
- V3.Lp_chr4_0G26092
- V3.Lp_chr4_0G26140
- V3.Lp_chr4_0G26146
- V3.Lp_chr4_0G29764
- V3.Lp_chr4_0G29766
- V3.Lp_chr6_0G7950
- V3.Lp_chr6_0G7956
- V3.Lp_chr6_0G8030
- V3.Lp_chr7_0.1G10020
- V3.Lp_chr7_0.1G11554
- V3.Lp_chr7_0.1G136
- V3.Lp_chr7_0.1G4390
- V3.Lp_chr7_0.1G8786

Cell wall organisation > cell wall proteins > expansin activities > alpha-like-class expansin (4):
V3.Lp_chr2_0G8698 V3.Lp_chr4_0G27130 V3.Lp_chr4_0G27136 V3.Lp_chr1_0G10516

Cell wall organisation > cell wall proteins > expansin activities > beta-class expansin (1):
V3.Lp_chr6_0G12360
